UDP-alpha-D-glucuronate biosynthesis in Serendipita indica DSM 11827

Class: Nucleotide-sugar biosynthesis. Proteins placed by automatic annotation (unreviewed entries).

Sub-pathway: UDP-alpha-D-glucuronate from UDP-alpha-D-glucose
Step 1 of 1: UDP-glucose 6-dehydrogenase (EC 1.1.1.22). Genes: PIIN_09911 (G4TX72)
  UDP-alpha-D-glucose + 2 NAD(+) + H2O = UDP-alpha-D-glucuronate + 2 NADH + 3 H(+) [RHEA:23596]
